Peptidoglycan biosynthesis in unclassified Alistipes (metagenomic species pangenome msp_0417)
Subsystem of Gut microbiome atlas model msp_0417, a genome-scale metabolic model of unclassified Alistipes (metagenomic species pangenome msp_0417). It holds 9 reactions.
The model file names no subsystems; reactions are grouped by the subsystem or pathway that their identifiers have in BiGG, VMH, KEGG or MetaCyc, so a group may be only a fragment of its pathway.

1. UDP-N-acetylmuramoyl-L-alanyl-D-glutamyl-L-lysine:alanyl-D-alanine, EC 6.3.2.10
   ATP + Ala-Ala + UDP-N-acetylmuramoyl-L-alanyl-D-glutamyl-L-lysine => ADP + Phosphate + H+ + UDP-N-acetylmuramoyl-L-alanyl-D-glutamyl-L-lysyl-D-alanyl-D-alanine  (cytosol)

2. UDP-N-acetylmuramoyl-L-alanyl-D-glutamyl-L-lysine:alanyl-D-alanine, EC 6.3.2.10
   ATP + Ala-Ala + UDP-N-acetylmuramoyl-L-alanyl-gamma-D-glutamyl-L-lysine => ADP + Phosphate + H+ + UDPMurAc(oyl-L-Ala-D-gamma-Glu-L-Lys-D-Ala-D-Ala)  (cytosol)

3. UDPMurAc(oyl-L-Ala-D-gamma-Glu-L-Lys-D-Ala-D-Ala):undecaprenyl-, EC 2.7.8.13
   Undecaprenylphosphate + UDPMurAc(oyl-L-Ala-D-gamma-Glu-L-Lys-D-Ala-D-Ala) <=> UMP + MurAc(oyl-L-Ala-D-gamma-Glu-L-Lys-D-Ala-D-Ala)-diphospho- undecaprenol  (cytosol)

4. UDPMurAc(oyl-L-Ala-D-gamma-Glu-L-Lys-D-Ala-D-Ala):undecaprenyl-, EC 2.7.8.13
   Undecaprenylphosphate + UDP-N-acetylmuramoyl-L-alanyl-D-glutamyl-6-carboxy-L-lysyl-D-alanyl- D-alanine <=> UMP + Undecaprenyl-diphospho-N-acetylmuramoyl-L-alanyl-D-glutamyl-meso-2-6-diaminopimeloyl-D-alanyl-D-alanine  (cytosol)

5. UDP-N-acetylglucosamine-N-acetylmuramyl-(pentapeptide)pyrophosphoryl-undecaprenol N-acetylglucosamine transferase, EC 2.4.1.227
   UDP-N-acetylglucosamine + Undecaprenyl-diphospho-N-acetylmuramoyl-L-alanyl-D-glutamyl-meso-2-6-diaminopimeloyl-D-alanyl-D-alanine <=> UDP + Undecaprenyl-diphospho-N-acetylmuramoyl--N-acetylglucosamine-L-ala-D-glu-meso-2-6-diaminopimeloyl-D-ala-D-ala  (cytosol)

6. UDP-N-acetylglucosamine-N-acetylmuramyl-(pentapeptide)pyrophosphoryl-undecaprenol N-acetylglucosamine transferase, EC 2.4.1.227
   UDP-N-acetylglucosamine + MurAc(oyl-L-Ala-D-gamma-Glu-L-Lys-D-Ala-D-Ala)-diphospho- undecaprenol <=> UDP + Undecaprenyl-diphospho-N-acetylmuramoyl-(N-acetylglucosamine)-L-alanyl-gamma-D-glutamyl-L-lysyl-D-alanyl-D-alanine  (cytosol)

7. Undecaprenyl-diphospho-N-acetylmuramoyl-(N-acetylglucosamine)-, EC 6.3.1.2
   ATP + NH3 + Undecaprenyl-diphospho-N-acetylmuramoyl-(N-acetylglucosamine)-L-alanyl-gamma-D-glutamyl-L-lysyl-D-alanyl-D-alanine => ADP + Phosphate + H+ + Undecaprenyl-diphospho-N-acetylmuramoyl-(N-acetylglucosamine)-L-alanyl-D-isoglutaminyl-L-lysyl-D-alanyl-D-alanine  (cytosol)

8. ATP:undecaprenol phosphotransferase, EC 2.7.1.66
   ATP + Undecaprenol => ADP + Undecaprenylphosphate  (cytosol)

9. Undecaprenyl-diphosphate phosphohydrolase, EC 3.6.1.27
   H2O + Bactoprenyl diphosphate => Phosphate + H+ + Undecaprenylphosphate  (cytosol)